A KEGG organism pathway
Organism: Agrobacterium larrymoorei (Prokaryotes > Bacteria > Alphaproteobacteria > Agrobacterium)
Genes are placed on KEGG's reference pathway by orthology. The organism may not use every step.

## Reaction sequence 1 (genes listed for only part of it)
(1) Chorismate <=> 4-Hydroxybenzoate. Reaction R01302. No gene is listed for this step.
(2) 4-Hydroxybenzoate + all-trans-Polyprenyl diphosphate => 4-Hydroxy-3-polyprenylbenzoate. all-trans-Polyprenyl diphosphate + 4-Hydroxybenzoate <=> 4-Hydroxy-3-polyprenylbenzoate + Diphosphate (R05000, EC 2.5.1.39). Catalysed by 4-hydroxybenzoate polyprenyltransferase: CFBP5473_12060.
(3) 4-Hydroxy-3-polyprenylbenzoate => 2-Polyprenylphenol. Reaction R04985. No gene is listed for this step.
(4) 2-Polyprenylphenol => 2-Polyprenyl-6-hydroxyphenol. Reaction R08768. No gene is listed for this step.
(5) 2-Polyprenyl-6-hydroxyphenol => 2-Polyprenyl-6-methoxyphenol. 2-Polyprenyl-6-hydroxyphenol + S-Adenosyl-L-methionine <=> 2-Polyprenyl-6-methoxyphenol + S-Adenosyl-L-homocysteine (R08769, EC 2.1.1.222). Catalysed by 2-polyprenyl-6-hydroxyphenyl methylase / 3-demethylubiquinone-9 3-methyltransferase: ubiG (CFBP5473_17930).
(6) 2-Polyprenyl-6-methoxyphenol => 2-Methoxy-6-all-trans-polyprenyl-1,4-benzoquinol. 2-Polyprenyl-6-methoxyphenol + Oxygen <=> 2-Methoxy-6-all-trans-polyprenyl-1,4-benzoquinol + H2O (R12658, EC 1.14.13.-). Catalysed by 2-octaprenyl-6-methoxyphenol hydroxylase: CFBP5473_01460, CFBP5473_08460.
(7) 2-Methoxy-6-all-trans-polyprenyl-1,4-benzoquinol => 5-Methoxy-2-methyl-3-(all-trans-polyprenyl)benzene-1,4-diol. S-Adenosyl-L-methionine + 2-Methoxy-6-all-trans-polyprenyl-1,4-benzoquinol <=> S-Adenosyl-L-homocysteine + 5-Methoxy-2-methyl-3-(all-trans-polyprenyl)benzene-1,4-diol (R09737, EC 2.1.1.201). Catalysed by demethylmenaquinone methyltransferase / 2-methoxy-6-polyprenyl-1,4-benzoquinol methylase: ubiE (CFBP5473_14340).
(8) 5-Methoxy-2-methyl-3-(all-trans-polyprenyl)benzene-1,4-diol => 3-Demethylubiquinol. Reaction R12067. No gene is listed for this step.
(9) 3-Demethylubiquinol => Ubiquinol. S-Adenosyl-L-methionine + 3-Demethylubiquinol <=> S-Adenosyl-L-homocysteine + Ubiquinol (R12657, EC 2.1.1.64). Catalysed by 2-polyprenyl-6-hydroxyphenyl methylase / 3-demethylubiquinone-9 3-methyltransferase: ubiG.

## Further reactions
  Demethylmenaquinol => Menaquinol. Demethylmenaquinol + S-Adenosyl-L-methionine <=> Menaquinol + S-Adenosyl-L-homocysteine (R09736, EC 2.1.1.163). Catalysed by demethylmenaquinone methyltransferase / 2-methoxy-6-polyprenyl-1,4-benzoquinol methylase: ubiE.
  Phylloquinone => Phylloquinol. Phylloquinone + NADH + H+ <=> Phylloquinol + NAD+ (R03816, EC 1.6.5.2). Catalysed by NAD(P)H dehydrogenase (quinone): wrbA (CFBP5473_08765); NAD(P)H dehydrogenase (quinone): CFBP5473_05950, CFBP5473_23330, CFBP5473_24100.
  Menaquinone => Menaquinol. Menaquinone + H+ + NADH <=> Menaquinol + NAD+ (R02964, EC 1.6.5.2). Catalysed by NAD(P)H dehydrogenase (quinone): wrbA; NAD(P)H dehydrogenase (quinone): CFBP5473_05950, CFBP5473_23330, CFBP5473_24100.
  2-Polyprenyl-6-methoxyphenol + Oxygen <=> 2-Polyprenyl-6-methoxy-1,4-benzoquinone + H2O (R08773, EC 1.14.13.-). Catalysed by 2-octaprenyl-6-methoxyphenol hydroxylase: CFBP5473_01460, CFBP5473_08460.
  2-Polyprenyl-6-methoxy-1,4-benzoquinone + S-Adenosyl-L-methionine <=> 2-Polyprenyl-3-methyl-6-methoxy-1,4-benzoquinone + S-Adenosyl-L-homocysteine (R08774). Catalysed by demethylmenaquinone methyltransferase / 2-methoxy-6-polyprenyl-1,4-benzoquinol methylase: ubiE.

This pathway is Ubiquinone and other terpenoid-quinone biosynthesis - Agrobacterium larrymoorei.
KEGG pathway alf00130
Class: Metabolism > Metabolism of cofactors and vitamins

Ubiquinone (UQ), also called coenzyme Q, and plastoquinone (PQ) are electron carriers in oxidative phosphorylation and photosynthesis, respectively. The quinoid nucleus of ubiquinone is derived from the shikimate pathway; 4-hydroxybenzoate is directly formed from chorismate in bacteria, while it can be formed from either chorismate or tyrosine in yeast. The following biosynthesis of terpenoid moiety involves reactions of prenylation, decarboxylation, and three hydroxylations alternating with three methylations. The order of these reactions are somewhat different between bacteria and yeast. Phylloquinone (vitamin K1), menaquinone (vitamin K2), and tocopherol (vitamin E) are fat-soluble vitamins. Phylloquinone is a compound present in all photosynthetic plants serving as a cofactor for photosystem I-mediated electron transport. Menaquinone is an obligatory component of the electron-transfer pathway in bacteria.
